Steroid degradation - Pseudomonas brenneri
KEGG pathway pbre00984
Organism: Pseudomonas brenneri (Prokaryotes > Bacteria > other Gammaproteobacteria > Pseudomonas)
Projected from a reference pathway through KEGG orthologs, so not all of it need apply to this organism.
Class: Metabolism > Xenobiotics biodegradation and metabolism

Reactions
- 3-[(3aS,4S,5R,7aS)-5-Hydroxy-7a-methyl-1-oxooctahydro-1H-inden-4-yl]-3-oxopropanoyl-CoA => Acetyl-CoA + (3aS,4S,5R,7aS)-5-Hydroxy-7a-methyl-1-oxooctahydro-1H-indene-4-carboxyl-CoA. 3-[(3aS,4S,5R,7aS)-5-Hydroxy-7a-methyl-1-oxooctahydro-1H-inden-4-yl]-3-oxopropanoyl-CoA + CoA <=> (3aS,4S,5R,7aS)-5-Hydroxy-7a-methyl-1-oxooctahydro-1H-indene-4-carboxyl-CoA + Acetyl-CoA (R13479, EC 2.3.1.16). Catalysed by acetyl-CoA acyltransferase: QDY63_08265, QDY63_20120, fadA (QDY63_20665).
- 9-Carboxy-6-methyl-3,7-dioxononanoyl-CoA => Acetyl-CoA + 7-Carboxy-4-methyl-5-oxoheptanoyl-CoA. 9-Carboxy-6-methyl-3,7-dioxononanoyl-CoA + CoA <=> 7-Carboxy-4-methyl-5-oxoheptanoyl-CoA + Acetyl-CoA (R13483, EC 2.3.1.16). Catalysed by acetyl-CoA acyltransferase: QDY63_08265, QDY63_20120, fadA.
- (25R)-3-Oxocholest-4-en-26-oyl-CoA <=> (25S)-3-Oxocholest-4-en-26-oyl-CoA (R13462, EC 5.1.99.4). Catalysed by alpha-methylacyl-CoA racemase: QDY63_21730.
- 3,24-Dioxocholest-4-en-26-oyl-CoA => Propanoyl-CoA + 3-Oxochol-4-en-24-oyl-CoA. 3,24-Dioxocholest-4-en-26-oyl-CoA + CoA <=> 3-Oxochol-4-en-24-oyl-CoA + Propanoyl-CoA (R13467, EC 2.3.1.16). Catalysed by acetyl-CoA acyltransferase: QDY63_08265, QDY63_20120, fadA.
- 3,22-Dioxochol-4-en-24-oyl-CoA => Acetyl-CoA + 3-Oxopregnene-20-carboxyl-CoA. 3,22-Dioxochol-4-en-24-oyl-CoA + CoA <=> 3-Oxopregnene-20-carboxyl-CoA + Acetyl-CoA (R13471, EC 2.3.1.16). Catalysed by acetyl-CoA acyltransferase: QDY63_08265, QDY63_20120, fadA.
